succinate to plastoquinol oxidase in Roseitalea porphyridii
Subsystem of Roseitalea-porphyridii (paromita98/RECONSTRUCTION-OF-GENOME-SCALE-METABOLIC-MODEL), a genome-scale metabolic model of Roseitalea porphyridii. It holds 6 reactions and 2 genes.

1. fumarate reductase, EC 1.3.5.1
   Fumarate + Menaquinol 8 => Succinate + Menaquinone 8  (cytosol)
   Genes: NZ_CP036532_1_3395748_3395062 or NZ_CP036532_1_3399577_3397775

2. fumarate reductase complex (i.e. FRD, involved in anaerobic respiration, repressed in aerobic respiration), EC 1.3.5.1
   Succinate + Ubiquinone-8 => Fumarate + Ubiquinol-8  (cytosol)
   Genes: NZ_CP036532_1_3395748_3395062 or NZ_CP036532_1_3399577_3397775

3. fumarate reductase, EC 1.3.5.1
   Fumarate + 2-Demethylmenaquinol 8 => Succinate + 2-Demethylmenaquinone 8  (cytosol)
   Genes: NZ_CP036532_1_3395748_3395062 or NZ_CP036532_1_3399577_3397775

4. Succinic dehydrogenase, EC 1.3.5.1
   Succinate + Ubiquinone-6 => Fumarate + Ubiquinol-6  (cytosol)
   Genes: NZ_CP036532_1_3395748_3395062 or NZ_CP036532_1_3399577_3397775

5. succinate dehydrogenase (menaquinol 7:0 proton), EC 1.3.5.1
   Fumarate [cytosol] + mql7 [extracellular space] <=> Succinate [cytosol] + Menaquinone 7 [extracellular space]
   Genes: NZ_CP036532_1_3395748_3395062 or NZ_CP036532_1_3399577_3397775

6. succinate dehydrogenase (methylmenaquinol 7: 0proton), EC 1.3.5.1
   Fumarate [cytosol] + methymenaquinol 7 [extracellular space] => Succinate [cytosol] + methylmenaquinone 7 [extracellular space]
   Genes: NZ_CP036532_1_3395748_3395062 or NZ_CP036532_1_3399577_3397775

Genes: NZ_CP036532_1_3395748_3395062, NZ_CP036532_1_3399577_3397775